RNA processing > pre-mRNA splicing > U1/U2/U4/U5-associated Sm accessory ribonucleoprotein complex > component Sm-E
Avicennia marina, MapMan bin assignment (PLAZA 5.0)

Identifier: 16.2.2.5
Parent bin: RNA processing > pre-mRNA splicing > U1/U2/U4/U5-associated Sm accessory ribonucleoprotein complex

Genes assigned to this bin (3):
- MSTRG.19883
- MSTRG.26107
- MSTRG.6452
